A KEGG organism pathway
Organism: Tetrapisispora phaffii (Eukaryotes > Fungi > Ascomycetes > Saccharomycetes)
Derived from the reference map by orthology, which does not show that the pathway is active here.

Reactions
* L-Asparagine => L-Aspartate. L-Asparagine + H2O <=> L-Aspartate + Ammonia (R00485, EC 3.5.1.1). Catalysed by L-asparaginase: TPHA0D02090 (TPHA_0D02090).
* 3-Cyano-L-alanine => gamma-Glutamyl-beta-cyanoalanine. 3-Cyano-L-alanine + L-Glutamate <=> gamma-Glutamyl-beta-cyanoalanine + H2O (R03970, EC 2.3.2.2). Catalysed by gamma-glutamyltranspeptidase / glutathione hydrolase: TPHA0K01020 (TPHA_0K01020).
* 3-Aminopropiononitrile => gamma-Glutamyl-beta-aminopropiononitrile. 3-Aminopropiononitrile + L-Glutamate <=> gamma-Glutamyl-beta-aminopropiononitrile + H2O (R03971, EC 2.3.2.2). Catalysed by gamma-glutamyltranspeptidase / glutathione hydrolase: TPHA0K01020.
* Glycine <=> L-Serine. 5,10-Methylenetetrahydrofolate + Glycine + H2O <=> Tetrahydrofolate + L-Serine (R00945, EC 2.1.2.1). Catalysed by glycine hydroxymethyltransferase: TPHA0D00410 (TPHA_0D00410), TPHA0O01370 (TPHA_0O01370), TPHA0P00240 (TPHA_0P00240).

The pathway described above: Cyanoamino acid metabolism - Tetrapisispora phaffii
KEGG pathway tpf00460
Class: Metabolism > Metabolism of other amino acids
